Protein homeostasis > ubiquitin-proteasome system > 26S proteasome > 20S core particle > beta-type components > component beta type-7
Helianthus annuus, MapMan bin assignment (PLAZA 5.0)

Identifier: 19.2.5.1.2.7
Parent bin: Protein homeostasis > ubiquitin-proteasome system > 26S proteasome > 20S core particle > beta-type components

Genes assigned to this bin (2):
- HanXRQChr08g0232441
- HanXRQChr09g0245421
